9785 (GEMsforTrophicLevels): Tyrosine metabolism
Organism: Loxodonta africana
81 reactions and 56 genes.

1. HMR_4681, EC 4.1.1.28
   H+ + phenylalanine -> CO2 + phenethylamine  (cytosol)
   Genes: DDC

2. HMR_4682, EC 1.4.3.4, 1.4.3.21
   H2O + O2 + phenethylamine -> H+ + H2O2 + NH3 + phenylacetaldehyde  (cytosol)
   Genes: MAOA or LOC100673883 or AOC1 or MAOB or LOC100668068

3. HMR_4683, EC 1.2.1.5, 1.2.1.39
   H2O + NAD+ + phenylacetaldehyde -> 2 H+ + NADH + phenylacetate  (cytosol)
   Genes: ENSLAFG00000002913 or ALDH1A3 or ENSLAFG00000016203
   Evidence: PMID 15230339

4. HMR_4686, EC 1.2.1.5
   2 H+ + NADPH + phenylacetate <-> H2O + NADP+ + phenylacetaldehyde  (cytosol)
   Genes: ENSLAFG00000002913 or ALDH1A3 or ENSLAFG00000016203
   Evidence: PMID 17379813, 18621017

5. Formation of Tyraminium
   H+ + NADPH + O2 + phenethylamine -> H2O + NADP+ + tyramine  (cytosol)
   Evidence: PMID 23683503

6. HMR_8535, EC 2.8.2.1
   PAPS + tyramine -> H+ + PAP + tyramine-O-sulfate  (cytosol)
   Genes: LOC104845733 or ENSLAFG00000028750 or ENSLAFG00000030225

7. Formation of Dopamine
   H+ + NADPH + O2 + tyramine -> dopamine + H2O + NADP+  (cytosol)
   Evidence: PMID 23683503

8. HMR_7689, EC 2.8.2.1
   dopamine + PAPS -> dopamine-3-O-sulfate + H+ + PAP  (cytosol)
   Genes: LOC104845733 or ENSLAFG00000028750 or ENSLAFG00000030225

9. Dopamine 4-O-Sulfotransferase, EC 2.8.2.1
   dopamine + PAPS -> H+ + PAP + Dopamine 4-O-Sulphate  (cytosol)
   Genes: LOC104845733 or ENSLAFG00000028750 or ENSLAFG00000030225
   Evidence: PMID 23683503

10. Dopamine 4-O-Glucuronidation, EC 2.4.1.17
   dopamine + UDP-glucuronate -> H+ + UDP + Dopamine-4-O-Glucuronide  (cytosol)
   Genes: (CHSY1 and CHPF) or CSGALNACT1 or CSGALNACT2
   Evidence: PMID 19116261

11. Dopamine 3-O-Glucuronidation, EC 2.4.1.17
   dopamine + UDP-glucuronate -> H+ + UDP + Dopamine-3-O-Glucuronide  (cytosol)
   Genes: (CHSY1 and CHPF) or CSGALNACT1 or CSGALNACT2
   Evidence: PMID 23683503

12. Tyrosinase: Dopamine Oxidation, EC 1.14.18.1
   2 dopamine + O2 -> 2 dopamine-O-quinone + 2 H2O  (cytosol)
   Genes: TYR
   Evidence: PMID 10563835

13. Dopamine-O-Quinone Oxidase
   dopamine-O-quinone + H2O2 -> H2O + 6-Hydroxydopamine-Quinone  (cytosol)
   Evidence: PMID 10563835

14. Dopamine-O-Quinone Cysteine Addition
   cysteine + dopamine-O-quinone -> 5-S-Cysteinyldopamine  (cytosol)
   Evidence: PMID 9952424

15. HMR 4702, EC 4.1.1.-
   homogentisate + NADPH + O2 -> CO2 + gentisate aldehyde + H2O + NADP+  (cytosol)

16. HMR_4703, EC 1.2.1.29
   gentisate aldehyde + H2O + NAD+ -> 2,5-dihydroxybenzoate + 2 H+ + NADH  (cytosol)
   Genes: AOX1
   Evidence: PMID 11569919, 16143537

17. HMR_4704, EC 1.2.3.1
   gentisate aldehyde + H2O + O2 -> 2,5-dihydroxybenzoate + H+ + H2O2  (cytosol)
   Genes: AOX1
   Evidence: PMID 11569919, 16143537

18. HMR_7701, EC 1.11.1.-, 1.6.3.1
   H+ + NADPH + O2 -> H2O2 + NADP+  (cytosol)
   Genes: DUOX2 or DUOX1

19. HMR_8094
   noradrenaline + PAPS -> H+ + norepinephrine sulfate + PAP  (cytosol)
   Genes: LOC104845733 or ENSLAFG00000028750 or ENSLAFG00000030225

20. HMR_8529, EC 1.4.3.6, 1.4.3.21, 1.4.3.22
   H2O + methylamine + O2 -> formaldehyde + H+ + H2O2 + NH3  (cytosol)
   Genes: LOC100673883 or AOC1 or LOC100668068

21. HMR_3935, EC 4.4.1.22
   formaldehyde + GSH <-> hydroxymethylglutathione  (cytosol)
   Genes: HMGCL

22. HMR_8530, EC 1.1.1.1
   formaldehyde + GSH + NAD+ <-> formylglutathione + H+ + NADH  (cytosol)
   Genes: LOC100670136 or ADHFE1 or LOC100673473 or LOC100658488 or LOC100657356

23. HMR_8534, EC 2.8.2.1
   PAPS + triiodothyronine -> 3,5,3-triiodothyronine-4-sulfate + H+ + PAP  (cytosol)
   Genes: LOC104845733 or ENSLAFG00000028750 or ENSLAFG00000030225

24. HMR_8537, EC 1.14.16.2
   O2 + tetrahydrobiopterin + tyrosine -> 4alpha-hydroxytetrahydrobiopterin + L-dopa  (cytosol)
   Genes: TH

25. HMR_8542, EC 1.14.18.1
   2 L-dopa + O2 -> 2 H2O + 2 L-dopaquinone  (cytosol)
   Genes: TYR

26. HMR_8541, EC 1.14.18.1
   O2 + 2 tyrosine -> 2 L-dopa  (cytosol)
   Genes: TYR

27. HMR_8630, EC 1.14.18.1
   2 4-coumarate + O2 -> 2 caffeate  (cytosol)
   Genes: TYR

28. Methylamine Oxidase, EC 1.4.3.6
   H2O + methylamine + O2 -> formaldehyde + H2O2 + NH4+  (cytosol)
   Genes: LOC100673883 or AOC1 or LOC100668068
   Evidence: PMID 11136547, 14715500, 9131641

29. Tyrosinase
   5,6-dihydroxyindole-2-carboxylate -> Melanin  (cytosol)
   Genes: TYRP1
   Evidence: PMID 9434945

30. Steryl-Sulfatase, EC 3.1.6.2
   H2O + 3,3-diiodo-L-thyronine-4-O-sulfate <-> H+ + sulfate + 3,3-diiodo-L-thyronine  (Golgi apparatus)
   Genes: ENSLAFG00000015149
   Evidence: PMID 11861502, 2765556, 3988241, 7263841, 8767510

31. Steryl-Sulfatase, EC 3.1.6.2
   H2O + 3,5-diiodo-L-thyronine-4-O-sulfate <-> H+ + sulfate + 3,5-diiodo-L-thyronine  (Golgi apparatus)
   Genes: ENSLAFG00000015149
   Evidence: PMID 11861502, 2765556, 3988241, 7263841, 8767510

32. Steryl-Sulfatase, EC 3.1.6.2
   H2O + 3-monoiodo-L-thyronine-4-O-sulfate <-> H+ + sulfate + 3-monoiodo-L-thyronine  (Golgi apparatus)
   Genes: ENSLAFG00000015149
   Evidence: PMID 11861502, 2765556, 3988241, 7263841, 8767510

33. Steryl-Sulfatase, EC 3.1.6.2
   H2O + 3,3-diiodo-L-thyronine-4-O-sulfate <-> 3,3-diiodo-L-thyronine + H+ + sulfate  (endoplasmic reticulum)
   Genes: ENSLAFG00000015149
   Evidence: PMID 11861502, 2765556, 3988241, 7263841, 8767510

34. Steryl-Sulfatase, EC 3.1.6.2
   H2O + 3,5-diiodo-L-thyronine-4-O-sulfate <-> 3,5-diiodo-L-thyronine + H+ + sulfate  (endoplasmic reticulum)
   Genes: ENSLAFG00000015149
   Evidence: PMID 11861502, 2765556, 3988241, 7263841, 8767510

35. Steryl-Sulfatase, EC 3.1.6.2
   H2O + 3-monoiodo-L-thyronine-4-O-sulfate <-> 3-monoiodo-L-thyronine + H+ + sulfate  (endoplasmic reticulum)
   Genes: ENSLAFG00000015149
   Evidence: PMID 11861502, 2765556, 3988241, 7263841, 8767510

36. Glucuronosyltransferase, EC 2.4.1.17
   UDP-glucuronate + 3,5,3,5-Tetraiodothyroacetate -> H+ + UDP + 3,5,3,5-Tetraiodothyroacetate-Beta-D-Glucuronoside  (cytosol)
   Genes: ENSLAFG00000031174
   Evidence: PMID 3090812, 7364927, 8070342, 9633995

37. Glucuronosyltransferase, EC 2.4.1.17
   UDP-glucuronate + 3,5,3,5-Tetraiodothyroacetate -> H+ + UDP + 3,5,3,5-Tetraiodothyroacetate-Beta-D-Glucuronoside  (endoplasmic reticulum)
   Genes: ENSLAFG00000026824 or ENSLAFG00000027547 or ENSLAFG00000028113 or ENSLAFG00000028119 or ENSLAFG00000028691 or ENSLAFG00000028960 or LOC100665991 or LOC100662603 or ENSLAFG00000030587 or ENSLAFG00000030781 or ENSLAFG00000031067 or ENSLAFG00000031087 or ENSLAFG00000031114 or ENSLAFG00000031174
   Evidence: PMID 3090812, 7364927, 8070342, 9633995

38. Glucuronosyltransferase, EC 2.4.1.17
   UDP-glucuronate + 3,3,5-Triiodothyroacetate -> H+ + UDP + 3,3,5-Triiodothyroacetate-Beta-D-Glucuronoside  (cytosol)
   Genes: ENSLAFG00000031174
   Evidence: PMID 2229315, 8070342, 9633995

39. Glucuronosyltransferase, EC 2.4.1.17
   UDP-glucuronate + 3,3,5-Triiodothyroacetate -> H+ + UDP + 3,3,5-Triiodothyroacetate-Beta-D-Glucuronoside  (endoplasmic reticulum)
   Genes: ENSLAFG00000026824 or ENSLAFG00000027547 or ENSLAFG00000028113 or ENSLAFG00000028119 or ENSLAFG00000028691 or ENSLAFG00000028960 or LOC100665991 or LOC100662603 or ENSLAFG00000030587 or ENSLAFG00000030781 or ENSLAFG00000031067 or ENSLAFG00000031087 or ENSLAFG00000031114 or ENSLAFG00000031174
   Evidence: PMID 2229315, 8070342, 9633995

40. Glucuronosyltransferase, EC 2.4.1.17
   UDP-glucuronate + 3,5,3-Triiodothyroacetate -> H+ + UDP + 3,5,3-Triiodothyroacetate-Beta-D-Glucuronoside  (cytosol)
   Genes: ENSLAFG00000031174
   Evidence: PMID 2229315, 8070342, 9633995

41. Glucuronosyltransferase, EC 2.4.1.17
   UDP-glucuronate + 3,5,3-Triiodothyroacetate -> H+ + UDP + 3,5,3-Triiodothyroacetate-Beta-D-Glucuronoside  (endoplasmic reticulum)
   Genes: ENSLAFG00000026824 or ENSLAFG00000027547 or ENSLAFG00000028113 or ENSLAFG00000028119 or ENSLAFG00000028691 or ENSLAFG00000028960 or LOC100665991 or LOC100662603 or ENSLAFG00000030587 or ENSLAFG00000030781 or ENSLAFG00000031067 or ENSLAFG00000031087 or ENSLAFG00000031114 or ENSLAFG00000031174
   Evidence: PMID 2229315, 8070342, 9633995

42. Glucuronosyltransferase, EC 2.4.1.17
   UDP-glucuronate + 3,5-Diiodothyroacetate -> H+ + UDP + 3,5-Diiodothyroacetate-Beta-D-Glucuronoside  (cytosol)
   Genes: ENSLAFG00000031174
   Evidence: PMID 2627761, 7410532, 8070342, 9633995

43. Glucuronosyltransferase, EC 2.4.1.17
   UDP-glucuronate + 3,5-Diiodothyroacetate -> H+ + UDP + 3,5-Diiodothyroacetate-Beta-D-Glucuronoside  (endoplasmic reticulum)
   Genes: ENSLAFG00000026824 or ENSLAFG00000027547 or ENSLAFG00000028113 or ENSLAFG00000028119 or ENSLAFG00000028691 or ENSLAFG00000028960 or LOC100665991 or LOC100662603 or ENSLAFG00000030587 or ENSLAFG00000030781 or ENSLAFG00000031067 or ENSLAFG00000031087 or ENSLAFG00000031114 or ENSLAFG00000031174
   Evidence: PMID 2627761, 7410532, 8070342, 9633995

44. Glutathione Transferase, EC 2.5.1.18
   GSH + L-dopaquinone <-> 5-S-glutathionyl-L-dopa  (peroxisome)
   Genes: GSTK1
   Evidence: PMID 10903891

45. Glutathione Transferase, EC 2.5.1.18
   GSH + adrenochrome <-> 5-S-glutathionyl-adrenochrome hydroquinone  (peroxisome)
   Genes: GSTK1
   Evidence: PMID 9038184, 9164836

46. Glutathione Transferase, EC 2.5.1.18
   GSH + noradrenochrome <-> 5-S-glutathionyl-noradrenochrome hydroquinone  (peroxisome)
   Genes: GSTK1
   Evidence: PMID 9038184, 9164836

47. Glutathione Transferase, EC 2.5.1.18
   GSH + L-dopachrome <-> 5-S-glutathionyl-dopachrome hydroquinone  (peroxisome)
   Genes: GSTK1
   Evidence: PMID 10903891

48. Glutathione Transferase, EC 2.5.1.18
   GSH + dopaminochrome <-> 5-S-glutathionyl-aminochrome reduced  (peroxisome)
   Genes: GSTK1
   Evidence: PMID 10783391, 12042665, 12618591, 12720545, 14742434, 1885604, 2034681, 2345169, 7587384, 7789971, 8276420, 8307579, 8473333, 8617495, 8703034, 9278457, 9396740, 9417084, 9480897, 9503014

49. Peroxidase, EC 1.11.1.7
   H2O2 + dopamine -> 2 H2O + dopamine-O-quinone  (lysosome)
   Genes: MPO or PRDX6
   Evidence: PMID 9164836

50. Peroxidase, EC 1.11.1.7
   H2O2 + dopamine -> 2 H2O + dopamine-O-quinone  (peroxisome)
   Evidence: PMID 9164836

51. Glutathione Transferase, EC 2.5.1.18
   GSH + dopamine-O-quinone <-> 5-S-glutathionyl-dopamine  (peroxisome)
   Genes: GSTK1
   Evidence: PMID 10903891, 9164836

52. Tyrosinase, EC 1.14.18.1
   O2 + hordenine -> H2O + N,N-dimethyldopaminequinone  (Golgi apparatus)
   Genes: TYR
   Evidence: PMID 10620346

53. Tyrosinase, EC 1.14.18.1
   O2 + hordenine -> H2O + N,N-dimethyldopaminequinone  (lysosome)
   Genes: TYR
   Evidence: PMID 10620346

54. Methionine Synthase, EC 2.1.1.13
   noradrenaline -> 5 H+ + noradrenochrome  (endoplasmic reticulum)

55. Acetylation of Tyrosine, EC 2.3.1.1
   acetyl-CoA + tyrosine -> CoA + H+ + N-Acetyl-Tyrosine  (mitochondria)
   Evidence: PMID 7705801, 2507878, 11005799

56. Alternative Route for Formation of Succinylacetone, from Fumarylacetoacetate
   fumarylacetoacetate + H+ + NADH -> NAD+ + Succinyl-Acetoacetate  (cytosol)
   Evidence: PMID 270706, 8790725, 12052898, 16448836, 7246125, 8776026

57. Alternative Route for Formation of Succinylacetone, from Succinyl-Acetoacetate
   H+ + Succinyl-Acetoacetate -> CO2 + Succinylacetone  (cytosol)
   Evidence: PMID 270706, 8790725, 12052898, 16448836, 7246125, 8776026

58. Alternative Route for Formation of Succinylacetone, from Maleylacetoacetate
   4-maleylacetoacetate + H+ + NADH -> NAD+ + Succinyl-Acetoacetate  (cytosol)
   Evidence: PMID 270706, 8790725, 12052898, 16448836, 7246125, 8776026

59. Formation of Vanilpyruvic Acid from Vanilalanine, EC 2.6.1.2
   3-O-methyldopa + AKG <-> glutamate + Vanilpyruvic Acid  (cytosol)
   Genes: GPT2 or GPT

60. Formation of Vanil-Lactate
   H+ + NADH + Vanilpyruvic Acid <-> NAD+ + Vanil-Lactate  (cytosol)

61. Acetylation of 3-Methoxy-Tyrosine
   acetyl-CoA + 3-O-methyldopa -> CoA + H+ + N-Acetylvanilalanine  (mitochondria)

62. 3, 4-Dihydroxyphenylethanol:NADP+ Reductase, EC 1.1.1.2
   3,4-dihydroxyphenylacetaldehyde + H+ + NADPH -> NADP+ + 3,4-Dihydroxyphenylethanol  (cytosol)
   Genes: LOC100674073
   Evidence: PMID 10797558

63. Gamma-Glutamyltransferase, EC 2.3.2.2
   H2O + 5-S-glutathionyl-L-dopa <-> glutamate + 5-S-Cysteinylglycine Dopa  (extracellular)
   Genes: GGT5
   Evidence: PMID 9195564

64. Cysteinylglycine Dipeptidase
   H2O + 5-S-Cysteinylglycine Dopa -> glycine + 5-S-cysteinyldopa  (extracellular)
   Evidence: PMID 9195564

65. HMR_4685, EC 1.2.1.5, 1.2.1.39
   H2O + NAD+ + phenylacetaldehyde -> 2 H+ + NADH + phenylacetate  (mitochondria)
   Genes: ENSLAFG00000002913 or ALDH1A3 or ENSLAFG00000016203
   Evidence: PMID 15230339

66. HMR_4687, EC 1.2.1.5
   2 H+ + NADPH + phenylacetate <-> H2O + NADP+ + phenylacetaldehyde  (mitochondria)
   Genes: ENSLAFG00000002913 or ALDH1A3 or ENSLAFG00000016203
   Evidence: PMID 17379813, 18621017

67. HMR_6988, EC 1.11.1.8
   2 H+ + H2O2 + 2 iodide -> 2 H2O + iodine  (cytosol)
   Genes: TPO

68. HMR_8543, EC 1.11.1.8
   3-iodo-L-tyrosine + iodine -> 3,5-diiodo-L-tyrosine + H+ + iodide  (cytosol)
   Genes: TPO

69. HMR_8544, EC 1.11.1.8
   iodine + tyrosine -> 3-iodo-L-tyrosine + H+ + iodide  (cytosol)
   Genes: TPO

70. HMR_8533, EC 1.14.18.1
   2 2-carboxy-2,3-dihydro-5,6-dihydroxyindole + O2 -> 2 H2O + 2 L-dopachrome  (cytosol)
   Genes: TYR

71. HMR_9733
   H+ + L-dopachrome -> CO2 + 5,6-dihydroxyindole  (cytosol)

72. HMR_9734, EC 1.14.18.1
   O2 + 2 5,6-dihydroxyindole -> 2 H2O + 2 indole-5,6-quinone  (cytosol)
   Genes: TYR

73. HMR_8540
   5,6-dihydroxyindole-2-carboxylate + O2 + indole-5,6-quinone -> H2O + eumelanin  (cytosol)

74. RE3198
   H+ + L-dopachrome + NADH <-> 2-carboxy-2,3-dihydro-5,6-dihydroxyindole + NAD+  (cytosol)
   Evidence: PMID 11744399

75. L-Dopachrome Decarboxylation
   H+ + L-dopachrome -> CO2 + dopaminochrome  (cytosol)
   Evidence: PMID 23683503

76. 2, 3-Dihydro-1H-Indole-5, 6-Dione Tautomerization
   2,3-Dihydro-1H-Indole-5,6-Dione <-> dopaminochrome  (cytosol)

77. Tyrosinase: 5, 6-Dihydroxyindole Oxygen Oxidoreductase, EC 1.14.18.1
   2 dopaminochrome + O2 -> 2 H2O + 2 indole-5,6-quinone  (cytosol)
   Genes: TYR
   Evidence: PMID 24548101

78. Leukoaminochrome Autoxidation
   leukoaminochrome + O2 -> H2O2 + 2,3-Dihydro-1H-Indole-5,6-Dione  (cytosol)
   Evidence: PMID 22966478

79. Dt-Diaphorase: NADP Quinone Oxireductase
   H+ + NADPH + 2,3-Dihydro-1H-Indole-5,6-Dione -> leukoaminochrome + NADP+  (cytosol)
   Genes: NQO1
   Evidence: PMID 22966478

80. Dt-Diaphorase: NAD Quinone Oxireductase
   H+ + NADH + 2,3-Dihydro-1H-Indole-5,6-Dione -> leukoaminochrome + NAD+  (cytosol)
   Genes: NQO1
   Evidence: PMID 22966478

81. 2, 3-Dihydro-1H-Indole-5, 6-Dione Glutathione Conjugation, EC 2.5.1.18
   GSH + 2,3-Dihydro-1H-Indole-5,6-Dione <-> 4-S-Glutathionyl-5,6-Dihydroxyindoline  (cytosol)
   Genes: ENSLAFG00000012835 or LOC135230781 or LOC100668813 or LOC100670040
   Evidence: PMID 24548101

Genes: HMGCL, DDC, MAOA, LOC100673883, AOC1, MAOB, LOC100668068, ENSLAFG00000002913, ALDH1A3, ENSLAFG00000016203, AOX1, TPO, LOC104845733, ENSLAFG00000028750, ENSLAFG00000030225, DUOX2, DUOX1, LOC100670136, ADHFE1, LOC100673473, LOC100658488, LOC100657356, TYR, TH, TYRP1, ENSLAFG00000015149, ENSLAFG00000031174, ENSLAFG00000026824, ENSLAFG00000027547, ENSLAFG00000028113, ENSLAFG00000028119, ENSLAFG00000028691, ENSLAFG00000028960, LOC100665991, LOC100662603, ENSLAFG00000030587, ENSLAFG00000030781, ENSLAFG00000031067, ENSLAFG00000031087, ENSLAFG00000031114, GSTK1, MPO, PRDX6, GPT2, GPT, CHSY1, CHPF, CSGALNACT1, CSGALNACT2, LOC100674073, GGT5, NQO1, ENSLAFG00000012835, LOC135230781, LOC100668813, LOC100670040